Organism: Citrus clementina
Source: MapMan bin assignment (PLAZA 5.0)

Genes assigned to this bin (1):
- LOC18040244 (30S ribosomal protein S9, chloroplastic)

MapMan bin: Protein biosynthesis > organelle machinery > plastidial ribosome > small ribosomal subunit proteome > component psRPS9
Identifier: 17.7.2.2.9
Parent bin: Protein biosynthesis > organelle machinery > plastidial ribosome > small ribosomal subunit proteome
